Organism: Pyrenophora teres f. teres 0-1. Proteins placed by automatic annotation (unreviewed entries).

Other members. Genes: PTT_06992 (E3RGP8)

Pathway: IMP biosynthesis via salvage pathway (purine metabolism) in Pyrenophora teres f. teres 0-1.
